Pathway: Other glycan degradation - Streptomyces vinaceusdrappus
KEGG pathway svq00511
Organism: Streptomyces vinaceusdrappus (Prokaryotes > Bacteria > Actinomycetota > Streptomyces)
Projected from a reference pathway through KEGG orthologs, so not all of it need apply to this organism.
Only part of this genome's gene assignments is listed here.
Class: Metabolism > Glycan biosynthesis and metabolism

Genes:
* N6Q81_28685: exo-alpha-sialidase [K01186; EC 3.2.1.18]
